Organism: Trichoderma atroviride IMI 206040. Proteins placed by automatic annotation (unreviewed entries).

Sub-pathway: FMN from riboflavin (ATP route)
Step 1 of 1: riboflavin kinase (EC 2.7.1.26). Genes: TRIATDRAFT_146288 (G9NXW7), TRIATDRAFT_250538 (G9P7N4)
  riboflavin + ATP = FMN + ADP + H(+) [RHEA:14357]

Pathway: FMN biosynthesis (cofactor biosynthesis) in Trichoderma atroviride IMI 206040.
